# Predicted complex LTBP1-NPAP1-PCDHA11-PCDHA9 and others
Organism: Homo sapiens
Complex Portal accession: CPX-11481

Components:
PCDHGA12 (Protocadherin gamma-A12, UniProt O60330)
LTBP1 (Latent-transforming growth factor beta-binding protein 1, UniProt Q14766)
NPAP1 (Nuclear pore-associated protein 1, UniProt Q9NZP6)
PCDHB14 (Protocadherin beta-14, UniProt Q9Y5E9)
PCDHGA9 (Protocadherin gamma-A9, UniProt Q9Y5G4)
PCDHGA8 (Protocadherin gamma-A8, UniProt Q9Y5G5)
PCDHGA7 (Protocadherin gamma-A7, UniProt Q9Y5G6)
PCDHGA4 (Protocadherin gamma-A4, UniProt Q9Y5G9)
PCDHGA3 (Protocadherin gamma-A3, UniProt Q9Y5H0)
PCDHGA10 (Protocadherin gamma-A10, UniProt Q9Y5H3)
PCDHA9 (Protocadherin alpha-9, UniProt Q9Y5H5)
PCDHA11 (Protocadherin alpha-11, UniProt Q9Y5I1)
PCDHAC2 (Protocadherin alpha-C2, UniProt Q9Y5I4)

hu.MAP: huMAP3_13661.1
Evidence: machine learning method evidence used in automatic assertion (ECO:0008004)